L-threonine biosynthesis in Colletotrichum tanaceti

Class: Amino-acid biosynthesis. Proteins placed by automatic annotation (unreviewed entries).

Sub-pathway: L-threonine from L-aspartate
Step 2 of 5: aspartate-semialdehyde dehydrogenase (EC 1.2.1.11). Genes: CTA1_12356 (A0A4V6DHJ0)
  L-aspartate 4-semialdehyde + phosphate + NADP(+) = 4-phospho-L-aspartate + NADPH + H(+) [RHEA:24284]
Step 3 of 5: homoserine dehydrogenase (EC 1.1.1.3). Genes: CTA1_3875 (A0A4U6XRK3)
  L-homoserine + NADP(+) = L-aspartate 4-semialdehyde + NADPH + H(+) [RHEA:15761]
Step 5 of 5: threonine synthase (EC 4.2.3.1). Genes: thrc (CTA1_8159, A0A4U6XFB2)
  O-phospho-L-homoserine + H2O = L-threonine + phosphate [RHEA:10840]
